Glyoxylate cycle in Sphingopyxis panaciterrulae

Class: Carbohydrate metabolism. Proteins placed by automatic annotation (unreviewed entries).

Sub-pathway: (S)-malate from isocitrate
Step 2 of 2: malate synthase (EC 2.3.3.9). Genes: glcB (FHR21_002531, A0A7W9B6J1)
  glyoxylate + acetyl-CoA + H2O = (S)-malate + CoA + H(+) [RHEA:18181]
